Pentose and glucuronate interconversions - Eubacterium callanderi
KEGG pathway elm00040
Organism: Eubacterium callanderi (Prokaryotes > Bacteria > Clostridia > Eubacterium)
Projected from a reference pathway through KEGG orthologs, so not all of it need apply to this organism.
Class: Metabolism > Carbohydrate metabolism

## Reactions
- UDP-glucose <=> UDP-glucuronate. UDP-glucose + H2O + 2 NAD+ <=> UDP-glucuronate + 2 NADH + 2 H+ (R00286, EC 1.1.1.22). Catalysed by UDPglucose 6-dehydrogenase: ELI_1796, ELI_4123.
- Xylitol <=> D-Xylulose. Xylitol + NAD+ <=> D-Xylulose + NADH + H+ (R01896, EC 1.1.1.14). Catalysed by L-iditol 2-dehydrogenase: ELI_0046, ELI_0054, ELI_0055, ELI_1635, ELI_4238.
- D-Xylulose <=> D-Xylulose 5-phosphate. ATP + D-Xylulose <=> ADP + D-Xylulose 5-phosphate (R01639, EC 2.7.1.17). Catalysed by xylulokinase: ELI_1592, ELI_1832, ELI_1847, ELI_1943, ELI_2315, ELI_3422, ELI_3998.
- D-Glucose 1-phosphate => UDP-glucose. UTP + D-Glucose 1-phosphate <=> Diphosphate + UDP-glucose (R00289, EC 2.7.7.9). Catalysed by UTP--glucose-1-phosphate uridylyltransferase: ELI_4122.
- 3-Dehydro-L-gulonate => 3-Dehydro-L-gulonate 6-phosphate. 3-Dehydro-L-gulonate + ATP <=> 3-Dehydro-L-gulonate 6-phosphate + ADP (R07127, EC 2.7.1.53). Catalysed by L-xylulokinase: ELI_0432, ELI_2866.
- L-Xylulose <=> L-Xylulose 5-phosphate. ATP + L-Xylulose <=> ADP + L-Xylulose 5-phosphate (R01901, EC 2.7.1.53). Catalysed by L-xylulokinase: ELI_0432, ELI_2866.
- D-Ribulose 5-phosphate <=> D-Xylulose 5-phosphate (R01529, EC 5.1.3.1). Catalysed by ribulose-phosphate 3-epimerase: ELI_0012, ELI_4502.
- D-Arabinose <=> D-Ribulose (R01577, EC 5.3.1.3). Catalysed by L-fucose/D-arabinose isomerase: ELI_2938.
- D-Ribulose <=> D-Ribulose 5-phosphate. ATP + D-Ribulose <=> ADP + D-Ribulose 5-phosphate (R01526, EC 2.7.1.16). Catalysed by L-ribulokinase: ELI_1365.
- D-Ribulose 1-phosphate <=> Glycerone phosphate + Glycolaldehyde (R12696, EC 4.1.2.17). Catalysed by L-fuculose-phosphate aldolase: ELI_0530, ELI_0531.
- L-Ribulose <=> L-Ribulose 5-phosphate. ATP + L-Ribulose <=> ADP + L-Ribulose 5-phosphate (R02439, EC 2.7.1.16). Catalysed by L-ribulokinase: ELI_1365.
- L-Ribulose 5-phosphate <=> D-Xylulose 5-phosphate (R05850, EC 5.1.3.4). Catalysed by L-ribulose-5-phosphate 4-epimerase: ELI_0532, ELI_1366.

## Compounds on the reference map, across all species
Pyruvate; 2-Oxoglutarate; UDP-glucose; D-Glucose 1-phosphate; Glycerone phosphate; Glycerol; UDP-glucuronate; D-Xylose; D-Glucuronate; D-Ribulose 5-phosphate; 2-Dehydro-3-deoxy-D-gluconate; D-Arabinose; D-Xylulose 5-phosphate; L-Arabinose; Glycolaldehyde; D-Ribulose; D-Xylulose; L-Xylulose; D-Galacturonate; Xylitol; 2,5-Dioxopentanoate; Pectate; Ribitol; D-Lyxose; D-Xylonate; L-Ribulose; D-Mannonate; L-Arabitol; D-Tagaturonate; 3-Dehydro-L-gulonate; Pectin; CDP-ribitol; L-Gulonate; D-Altronate; D-Fructuronate; D-Ribitol 5-phosphate; L-Ribulose 5-phosphate; L-Lyxose; D-Arabitol; D-Xylonolactone; Digalacturonate; L-Glyceraldehyde; D-Xylono-1,4-lactone; beta-D-Glucuronoside; L-Xylulose 5-phosphate; 2-Dehydro-3-deoxy-D-xylonate; 5-Dehydro-4-deoxy-D-glucuronate; (4S)-4,6-Dihydroxy-2,5-dioxohexanoate; (4R,5S)-4,5,6-Trihydroxy-2,3-dioxohexanoate; D-Glucuronate 1-phosphate; L-Xylonate; L-Lyxonate; 4-(4-Deoxy-alpha-D-gluc-4-enuronosyl)-D-galacturonate; L-Xylulose 1-phosphate; 3-Dehydro-L-gulonate 6-phosphate; L-Galactonate; 2-Dehydro-3-deoxy-L-galactonate; D-Ribulose 1-phosphate; 4-Deoxy-L-threo-hex-4-enopyranuronate

## Related pathways
- Glycolysis / Gluconeogenesis; Citrate cycle (TCA cycle); Pentose phosphate pathway; Galactose metabolism; Ascorbate and aldarate metabolism; Starch and sucrose metabolism; Amino sugar and nucleotide sugar metabolism; Glycerolipid metabolism; Riboflavin metabolism
